# RNA biosynthesis > RNA polymerase II-dependent transcription > transcription initiation > TFIIe basal transcription factor heterodimer > subunit beta

Organism: Solanum lycopersicum
Source: MapMan bin assignment (MapMan store resource 539)

Genes assigned to this bin (1):
- LOC101250226 (uncharacterized LOC101250226)

Identifier: 15.3.3.3.2
Parent bin: RNA biosynthesis > RNA polymerase II-dependent transcription > transcription initiation > TFIIe basal transcription factor heterodimer
